# Integrated stress response (ISR) signaling pathway - Pseudomonas umsongensis
KEGG pathway pum04156
Organism: Pseudomonas umsongensis (Prokaryotes > Bacteria > other Gammaproteobacteria > Pseudomonas)
Derived from the reference map by orthology, which does not show that the pathway is active here.
Only part of this genome's gene assignments is listed here.
Class: Cellular Processes > Cell growth and death

Genes
  dnaK (HGP31_04025): molecular chaperone DnaK [K04043]
  groL (HGP31_15585): chaperonin GroEL [K04077; EC 5.6.1.7]
  groL (HGP31_25725): chaperonin GroEL [K04077; EC 5.6.1.7]
  htpG (HGP31_08655): molecular chaperone HtpG [K04079]
  HGP31_30020: gamma-glutamylcyclotransferase [K07232; EC 4.3.2.7]
